Organism: Thermus filiformis. Proteins placed by automatic annotation (unreviewed entries).

Sub-pathway: CoA from (R)-pantothenate
Step 1 of 5: pantothenate kinase (EC 2.7.1.33). Genes: coaX (THFILI_03260, A0A0A2WR76)
  (R)-pantothenate + ATP = (R)-4'-phosphopantothenate + ADP + H(+) [RHEA:16373]
Step 3 of 5: phosphopantothenoylcysteine decarboxylase (EC 4.1.1.36); phosphopantothenate--cysteine ligase (CTP) (EC 6.3.2.5). Genes: coaBC (THFILI_08570, A0A0A2WRX2)
  N-[(R)-4-phosphopantothenoyl]-L-cysteine + H(+) = (R)-4'-phosphopantetheine + CO2 [RHEA:16793]
  (R)-4'-phosphopantothenate + L-cysteine + CTP = N-[(R)-4-phosphopantothenoyl]-L-cysteine + CMP + diphosphate + H(+) [RHEA:19397]
Step 4 of 5: pantetheine-phosphate adenylyltransferase (EC 2.7.7.3). Genes: coaD (THFILI_06970, A0A0A2WST3)
  (R)-4'-phosphopantetheine + ATP + H(+) = 3'-dephospho-CoA + diphosphate [RHEA:19801]
Step 5 of 5: dephospho-CoA kinase (EC 2.7.1.24). Genes: coaE (THFILI_06905, A0A0A2WSF4)
  3'-dephospho-CoA + ATP = ADP + CoA + H(+) [RHEA:18245]

Pathway: coenzyme A biosynthesis (cofactor biosynthesis) in Thermus filiformis.
